Pfuscoglaucum (Penicillium-GEMs): superpathway of tetracycline and oxytetracycline biosynthesis
Organism: Penicillium fuscoglaucum
3 reactions and 1 gene.
The model file names no subsystems; reactions are grouped by the subsystem or pathway that their identifiers have in BiGG, VMH, KEGG or MetaCyc, so a group may be only a fragment of its pathway.

- H+ + 4-hydroxy-6-methylpretetramide + NADPH + oxygen → H2O + 4-dedimethylamino-4-oxo-anhydrotetracycline + NADP+ in the CCO-CYTOSOL. no name ENZRXN-25029, encoded by PfusFM041S118-1g12014.
- H+ + NADPH + anhydrotetracycline + oxygen → NADP+ + 12-dehydrotetracycline + H2O in the CCO-CYTOSOL. no name ENZRXN-25033, encoded by PfusFM041S118-1g12014.
- H+ + 12-dehydrotetracycline + NADPH + oxygen → NADP+ + H2O + 5a,11a-dehydrooxytetracycline in the CCO-CYTOSOL. no name ENZRXN-25036, encoded by PfusFM041S118-1g12014.